EMBL GEMs Mycobacterium elephantis Lipa: Polyprenyl Metabolism
Organism: Mycobacterium elephantis Lipa
4 reactions and 1 gene.
The model file names no subsystems; reactions are grouped by the subsystem or pathway that their identifiers have in BiGG, VMH, KEGG or MetaCyc, so a group may be only a fragment of its pathway.

1. DCPDPS
   Farnesyl diphosphate + 7 Isopentenyl diphosphate → 7 Diphosphate + (E,E,E,E,E,E,E,Z,Z) Decaprenyl diphosphate  (cytosol)

2. UDPDPS2
   Isopentenyl diphosphate + (E,E,E,E,E,E,E,Z,Z) Decaprenyl diphosphate → Diphosphate + Undecaprenyl diphosphate  (cytosol)
   Genes: ABQF28_RS11595

3. Decaprenyl synthase (DPPS), EC 2.5.1.91
   Farnesyl diphosphate + 7 Isopentenyl diphosphate → 7 Diphosphate + All trans Decaprenyl diphosphate  (cytosol)

4. Undecaprenyl-diphosphate synthase (UDPDPS)
   Isopentenyl diphosphate + All trans Decaprenyl diphosphate → Diphosphate + Undecaprenyl diphosphate  (cytosol)
   Genes: ABQF28_RS11595